Arginine and proline metabolism in Intrasporangium calvum DSM 43043
Subsystem of EMBL GEMs Intrasporangium calvum DSM 43043, a genome-scale metabolic model of Intrasporangium calvum DSM 43043. It holds 26 reactions and 28 genes.
The model file names no subsystems; reactions are grouped by the subsystem or pathway that their identifiers have in BiGG, VMH, KEGG or MetaCyc, so a group may be only a fragment of its pathway.

reaction | equation | compartment | EC | gene rule | PMID
Acetylornithine deacetylase | N2-Acetyl-L-ornithine + H2O => Acetate + Ornithine | cytosol | 3.5.1.16 | WP_013492570.1 | -
Ornithine carbamoyltransferase | Carbamoyl phosphate + Ornithine <=> L-Citrulline + H+ + Phosphate | cytosol | 2.1.3.3 | WP_013491290.1 | -
Argininosuccinate synthase | L-Aspartate + ATP + L-Citrulline => AMP + N(omega)-(L-Arginino)succinate + H+ + Diphosphate | cytosol | 6.3.4.5 | WP_013492886.1 | -
Argininosuccinate lyase | N(omega)-(L-Arginino)succinate <=> L-Arginine + Fumarate | cytosol | 4.3.2.1 | WP_013492388.1 or WP_013492886.1 | -
Ornithine cyclodeaminase | Ornithine => Ammonium + L-Proline | cytosol | 4.3.1.12 | WP_013490998.1 | -
Proline dehydrogenase | FAD + L-Proline => 1-Pyrroline-5-carboxylate + FADH2 + H+ | cytosol | 1.5.99.8 | WP_013493981.1 or WP_041308346.1 | -
1-pyrroline-5-carboxylate dehydrogenase | 1-Pyrroline-5-carboxylate + 2 H2O + NAD+ => L-Glutamate + H+ + NADH | cytosol | 1.5.1.12 | WP_013491117.1 or WP_013491990.1 or WP_013493981.1 | -
N-acetylglutamate synthase | Acetyl-CoA + L-Glutamate => N-Acetyl-L-glutamate + CoA + H+ | cytosol | 2.3.1.1 | WP_013491500.1 or WP_013492384.1 | -
Acetylglutamate kinase | N-Acetyl-L-glutamate + ATP => N-Acetyl-L-glutamyl 5-phosphate + ADP | cytosol | 2.7.2.8 | WP_013492385.1 | -
N-acetyl-g-glutamyl-phosphate reductase | N-Acetyl-L-glutamate 5-semialdehyde + NADP+ + Phosphate <=> N-Acetyl-L-glutamyl 5-phosphate + H+ + NADPH | cytosol | 1.2.1.38 | WP_013492383.1 | -
Acetylornithine transaminase | N2-Acetyl-L-ornithine + 2-Oxoglutarate <=> N-Acetyl-L-glutamate 5-semialdehyde + L-Glutamate | cytosol | 2.6.1.11 | WP_013492386.1 | -
N-acetylornithine deacetylase | N-Acetyl-L-glutamate 5-semialdehyde + H2O => Acetate + L-Glutamate 5-semialdehyde | cytosol | - | WP_013492570.1 | -
L-glutamate 5-semialdehyde dehydratase (spontaneous) | L-Glutamate 5-semialdehyde => 1-Pyrroline-5-carboxylate + H+ + H2O | cytosol | - | none (spontaneous) | -
Pyrroline-5-carboxylate reductase | 1-Pyrroline-5-carboxylate + 2 H+ + NADPH => NADP+ + L-Proline | cytosol | 1.5.1.2 | WP_013491508.1 | -
Pyrroline-5-carboxylate reductase(nadh) | 1-Pyrroline-5-carboxylate + 2 H+ + NADH => NAD+ + L-Proline | cytosol | 1.5.99.8 | WP_013491508.1 | -
Glutamate 5-kinase | ATP + L-Glutamate => ADP + L-Glutamate 5-phosphate | cytosol | 2.7.2.11 | WP_083807878.1 | -
Glutamate-5-semialdehyde dehydrogenase | L-Glutamate 5-phosphate + H+ + NADPH => L-Glutamate 5-semialdehyde + NADP+ + Phosphate | cytosol | 1.2.1.41 | WP_013492237.1 | -
Glutamate 5 semialdehyde dehydrogenase | L-Glutamate 5-phosphate + H+ + NADH => L-Glutamate 5-semialdehyde + NAD+ + Phosphate | cytosol | 1.2.1.41 | WP_013492237.1 | -
Ornithine transaminase | 2-Oxoglutarate + Ornithine => L-Glutamate + L-Glutamate 5-semialdehyde | cytosol | 2.6.1.13 | WP_013494316.1 | -
Aminopeptidase (pro-gly) | H2O + L-Prolinylglycine => Glycine + L-Proline | cytosol | - | WP_013492840.1 | -
Carbamoyl-phosphate synthase (glutamine-hydrolysing) | 2 ATP + L-Glutamine + H2O + Bicarbonate => 2 ADP + Carbamoyl phosphate + L-Glutamate + 2 H+ + Phosphate | cytosol | 6.3.5.5 | WP_013492431.1 or WP_013492432.1 | -
Putrescine Transaminase | 2-Oxoglutarate + Putrescine => 4-Aminobutanal + L-Glutamate | cytosol | 2.6.1.82 | - | -
Aminobutyraldehyde dehydrogenase | 4-Aminobutanal + H2O + NAD+ => 4-Aminobutanoate + 2 H+ + NADH | cytosol | 1.2.1.3 | WP_013492055.1 or WP_013493078.1 or WP_052338116.1 | -
4-aminobutyrate transaminase | 4-Aminobutanoate + 2-Oxoglutarate => L-Glutamate + Succinic semialdehyde | cytosol | 2.6.1.19 | WP_013492587.1 or WP_013493681.1 or WP_013494363.1 | -
Succinate-semialdehyde dehydrogenase (NAD) | H2O + NAD+ + Succinic semialdehyde => 2 H+ + NADH + Succinate | cytosol | 1.2.1.24 | WP_013493072.1 | -
Succinate-semialdehyde dehydrogenase (NADP) | H2O + NADP+ + Succinic semialdehyde => 2 H+ + NADPH + Succinate | cytosol | 1.2.1.79 | WP_013493072.1 | -